L-ascorbate biosynthesis in Streptomyces griseorubiginosus

Class: Cofactor biosynthesis. Proteins placed by automatic annotation (unreviewed entries).

Other members. Genes: AQJ54_17985 (A0A117PG02)
